Protein modification > glycosylation > N-linked glycosylation > dolichol-phosphate-linked oligosaccharide precursor assembly > flippase (RFT1)
Aquilegia oxysepala, MapMan bin assignment (PLAZA 5.0)

Identifier: 18.1.1.4.12
Parent bin: Protein modification > glycosylation > N-linked glycosylation > dolichol-phosphate-linked oligosaccharide precursor assembly

Genes assigned to this bin (1):
- Aqoxy3G03912
